# Selenocompound metabolism - Corynebacterium tuberculostearicum
KEGG pathway ctub00450
Organism: Corynebacterium tuberculostearicum (Prokaryotes > Bacteria > Actinomycetota > Corynebacterium)
Genes are placed on KEGG's reference pathway by orthology. The organism may not use every step.
Class: Metabolism > Metabolism of other amino acids

[Reactions]
* L-Selenocysteine => L-Alanine + Hydrogen selenide. L-Selenocysteine + Reduced acceptor <=> Hydrogen selenide + L-Alanine + Acceptor (R03599, EC 4.4.1.16). Catalysed by cysteine desulfurase / selenocysteine lyase: I6I74_11295.
* Hydrogen selenide => Selenophosphoric acid. ATP + Hydrogen selenide + H2O <=> AMP + Selenophosphoric acid + Orthophosphate (R03595, EC 2.7.9.3). Catalysed by selenide, water dikinase: selD (I6I74_09545).
* L-Seryl-tRNA(Sec) + Selenophosphoric acid => L-Selenocysteinyl-tRNA(Sec). L-Seryl-tRNA(Sec) + Selenophosphoric acid <=> L-Selenocysteinyl-tRNA(Sec) + Orthophosphate (R08219, EC 2.9.1.1). Catalysed by L-seryl-tRNA(Ser) seleniumtransferase: I6I74_09560.
* Selenate => Adenylyl selenate. ATP + Selenate <=> Diphosphate + Adenylyl selenate (R04929, EC 2.7.7.4). Catalysed by sulfate adenylyltransferase subunit 1: I6I74_04195; sulfate adenylyltransferase subunit 2: I6I74_04200.
* L-Selenocysteine => L-Selenocystathionine. O-Phosphorylhomoserine + L-Selenocysteine <=> L-Selenocystathionine + Orthophosphate (R04944, EC 2.5.1.48). Catalysed by cystathionine gamma-synthase: I6I74_02775.
* L-Selenocystathionine => Selenohomocysteine. L-Selenocystathionine + H2O <=> Selenohomocysteine + Ammonia + Pyruvate (R04941, EC 4.4.1.13). Catalysed by cysteine-S-conjugate beta-lyase: I6I74_02345.
* Selenohomocysteine => L-Selenomethionine. Selenohomocysteine + 5-Methyltetrahydropteroyltri-L-glutamate <=> L-Selenomethionine + Tetrahydropteroyltri-L-glutamate (R09365, EC 2.1.1.14). Catalysed by 5-methyltetrahydropteroyltriglutamate--homocysteine methyltransferase: I6I74_01215, metE (I6I74_05420).
* L-Selenomethionine => Selenomethionyl-tRNA(Met). ATP + L-Selenomethionine + tRNA(Met) <=> AMP + Diphosphate + Selenomethionyl-tRNA(Met) (R04773, EC 6.1.1.10). Catalysed by methionyl-tRNA synthetase: I6I74_08975.
* L-Selenocysteine => L-Selenocystathionine. O-Succinyl-L-homoserine + L-Selenocysteine <=> L-Selenocystathionine + Succinate (R04946, EC 2.5.1.48). Catalysed by cystathionine gamma-synthase: I6I74_02775.
* Selenite => Hydrogen selenide. Hydrogen selenide + 3 NADP+ + 3 H2O <=> Selenite + 3 NADPH + 5 H+ (R03596, EC 1.8.1.9). Catalysed by thioredoxin reductase (NADPH): trxB (I6I74_05165).
* Methylselenic acid => Methaneselenol. 2 NADPH + 2 H+ + Methylselenic acid <=> 2 NADP+ + 2 H2O + Methaneselenol (R09372, EC 1.8.1.9). Catalysed by thioredoxin reductase (NADPH): trxB.
